Organism: Hordeum vulgare
Source: MapMan bin assignment (PLAZA 5.0)

Genes assigned to this bin (7):
Horvu_MOREX_7H01G721500, Horvu_MOREX_6H01G012300, Horvu_MOREX_7H01G170800, Horvu_MOREX_6H01G012400, Horvu_MOREX_6H01G164700, Horvu_MOREX_6H01G012100, Horvu_MOREX_7H01G721300

MapMan bin: External stimuli response > toxic compounds > arsenic > arsenate reductase (HAC)
Identifier: 26.7.2.2
Parent bin: External stimuli response > toxic compounds > arsenic
